EMBL GEMs Lactobacillus nasuensis JCM 17158: Murein Biosynthesis
Organism: Lactobacillus nasuensis JCM 17158
3 reactions and 3 genes.
The model file names no subsystems; reactions are grouped by the subsystem or pathway that their identifiers have in BiGG, VMH, KEGG or MetaCyc, so a group may be only a fragment of its pathway.

- 2 Undecaprenyl-diphospho-N-acetylmuramoyl-(N-acetylglucosamine)-L-ala-D-glu-meso-2,6-diaminopimeloyl-D-ala-D-ala [cytosol] => 2 H+ [cytosol] + 2 Undecaprenyl diphosphate [cytosol] + Two linked disacharide pentapeptide murein units (uncrosslinked, middle of chain) [periplasm]. Murein polymerizing transglycosylase, encoded by WP_056950444.1 or WP_082603251.1.
- H2O + Two linked disacharide pentapeptide murein units (uncrosslinked, middle of chain) => D-Alanine + Two linked disacharide pentapeptide and tetrapeptide murein units (uncrosslinked, middle of chain) in the periplasm. Murein D,D-carboxypeptidase (murein5p5p) (periplasm) (EC 3.4.16.4), encoded by WP_056950295.1.
- H2O + Two linked disacharide pentapeptide and tetrapeptide murein units (uncrosslinked, middle of chain) => D-Alanine + Two linked disacharide tetrapeptide murein units (uncrosslinked, middle of chain) in the periplasm. Murein D,D-carboxypeptidase (murein5p4p) (periplasm) (EC 3.4.16.4), encoded by WP_056950295.1.